L-arginine biosynthesis in Francisella tularensis subsp. tularensis SCHU S4

Class: Amino-acid biosynthesis. Proteins placed by automatic annotation (unreviewed entries).

Sub-pathway: carbamoyl phosphate from bicarbonate
Step 1 of 1: carbamoyl-phosphate synthase (glutamine-hydrolyzing) (EC 6.3.5.5). Genes: carA (FTT_1663, Q5NEH2)
  hydrogencarbonate + L-glutamine + 2 ATP + H2O = carbamoyl phosphate + L-glutamate + 2 ADP + phosphate + 2 H(+) [RHEA:18633]
  L-glutamine + H2O = L-glutamate + NH4(+) [RHEA:15889]
Step 1 of 1: carbamoyl-phosphate synthase (glutamine-hydrolyzing) (EC 6.3.5.5); carbamoyl-phosphate synthase (ammonia) (EC 6.3.4.16). Genes: carB (FTT_1664, Q5NEH1)
  hydrogencarbonate + L-glutamine + 2 ATP + H2O = carbamoyl phosphate + L-glutamate + 2 ADP + phosphate + 2 H(+) [RHEA:18633]
  hydrogencarbonate + NH4(+) + 2 ATP = carbamoyl phosphate + 2 ADP + phosphate + 2 H(+) [RHEA:18029]
